UMP biosynthesis via de novo pathway in Streptomyces colonosanans

Class: Pyrimidine metabolism. Proteins placed by automatic annotation (unreviewed entries).

Sub-pathway: (S)-dihydroorotate from bicarbonate
Step 1 of 3: carbamoyl-phosphate synthase (glutamine-hydrolyzing) (EC 6.3.5.5); glutaminase (EC 3.5.1.2). Genes: carA (BIV24_02325, A0A1S2Q397)
  hydrogencarbonate + L-glutamine + 2 ATP + H2O = carbamoyl phosphate + L-glutamate + 2 ADP + phosphate + 2 H(+) [RHEA:18633]
  L-glutamine + H2O = L-glutamate + NH4(+) [RHEA:15889]
Step 1 of 3: carbamoyl-phosphate synthase (glutamine-hydrolyzing) (EC 6.3.5.5); carbamoyl-phosphate synthase (ammonia) (EC 6.3.4.16). Genes: carB (BIV24_02320, A0A1S2Q394)
  hydrogencarbonate + L-glutamine + 2 ATP + H2O = carbamoyl phosphate + L-glutamate + 2 ADP + phosphate + 2 H(+) [RHEA:18633]
  hydrogencarbonate + NH4(+) + 2 ATP = carbamoyl phosphate + 2 ADP + phosphate + 2 H(+) [RHEA:18029]
Step 2 of 3: aspartate carbamoyltransferase (EC 2.1.3.2). Genes: pyrB (BIV24_02340, A0A1S2Q396)
  carbamoyl phosphate + L-aspartate = N-carbamoyl-L-aspartate + phosphate + H(+) [RHEA:20013]
Step 3 of 3: dihydroorotase (EC 3.5.2.3). Genes: pyrC (BIV24_02335, A0A1S2Q4N1)
  (S)-dihydroorotate + H2O = N-carbamoyl-L-aspartate + H(+) [RHEA:24296]

Sub-pathway: orotate from (S)-dihydroorotate (quinone route)
Step 1 of 1: dihydroorotate dehydrogenase (quinone) (EC 1.3.5.2). Genes: pyrD (BIV24_02315, A0A1S2Q4E5)
  (S)-dihydroorotate + a quinone = orotate + a quinol [RHEA:30187]

Sub-pathway: UMP from orotate
Step 1 of 2: orotate phosphoribosyltransferase (EC 2.4.2.10). Genes: pyrE (BIV24_24240, A0A1S2P2B8)
  orotidine 5'-phosphate + diphosphate = orotate + 5-phospho-alpha-D-ribose 1-diphosphate [RHEA:10380]
Step 2 of 2: orotidine-5'-phosphate decarboxylase (EC 4.1.1.23). Genes: pyrF (BIV24_02310, A0A1S2Q4V1)
  orotidine 5'-phosphate + H(+) = UMP + CO2 [RHEA:11596]
